Hexose metabolism in Streptomyces cyaneogriseus subsp. noncyanogenus

Class: Carbohydrate metabolism. Proteins placed by automatic annotation (unreviewed entries).

Member: aldose 1-epimerase (EC 5.1.3.3). Genes: TU94_10330 (A0A0C5FZT9), TU94_10405 (A0A0C5G133)
  alpha-D-glucose = beta-D-glucose [RHEA:10264]
